Organism: Caulochytrium protostelioides. Proteins placed by automatic annotation (unreviewed entries).

Sub-pathway: phosphatidylglycerol from CDP-diacylglycerol
Step 1 of 2: CDP-diacylglycerol--glycerol-3-phosphate 1-phosphatidyltransferase (EC 2.7.8.5). Genes: CXG81DRAFT_3071 (A0A4P9XEZ4)
  a CDP-1,2-diacyl-sn-glycerol + sn-glycerol 3-phosphate = a 1,2-diacyl-sn-glycero-3-phospho-(1'-sn-glycero-3'-phosphate) + CMP + H(+) [RHEA:12593]

Pathway: phosphatidylglycerol biosynthesis (phospholipid metabolism) in Caulochytrium protostelioides.
